MapMan bin: Protein modification > phosphorylation > protein serine/threonine phosphatase superfamily > PPM/PP2C Mn/Mg-dependent phosphatase families > clade G phosphatase (DBP)
Species: Tarenaya hassleriana
Database: MapMan bin assignment (PLAZA 5.0)
Identifier: 18.4.25.2.7
Parent bin: Protein modification > phosphorylation > protein serine/threonine phosphatase superfamily > PPM/PP2C Mn/Mg-dependent phosphatase families

Genes assigned to this bin (6):
THA.LOC104821803, THA.LOC104801946, THA.LOC104818629, THA.LOC104817442, THA.LOC104819157, THA.LOC104803824
